Prephenate biosynthesis in Salipaludibacillus keqinensis

Class: Metabolic intermediate biosynthesis. Proteins placed by automatic annotation (unreviewed entries).

Sub-pathway: prephenate from chorismate
Step 1 of 1: chorismate mutase (EC 5.4.99.5). Genes: aroH (CR194_02990, A0A323TKM8)
  chorismate = prephenate [RHEA:13897]
